Organism: Actinoplanes friuliensis DSM 7358, genome GCF_000494755.1 (Actinomycetota); 3 of 3 orthologous groups of one pathway present.

- ThrB, Homoserine kinase (COG0083; EC 2.7.1.39): AFR_RS37645 (WP_023562080.1, 311 aa)
  L-homoserine + ATP = O-phospho-L-homoserine + ADP + H(+)
- SrkA, Homoserine kinase (COG2334; EC 2.7.1.39): AFR_RS08555 (WP_041840706.1, 298 aa), AFR_RS08925 (WP_023359586.1, 269 aa), AFR_RS09705 (WP_023359861.1, 293 aa), AFR_RS22000 (WP_023363009.1, 249 aa), AFR_RS23140 (WP_084298420.1, 344 aa), AFR_RS24325 (WP_238547383.1, 279 aa), AFR_RS33820 (WP_023561329.1, 311 aa)
  L-homoserine + ATP = O-phospho-L-homoserine + ADP + H(+)
- ThrC, Threonine synthase (COG0498; EC 4.2.3.1): AFR_RS11375 (WP_023360512.1, 405 aa), AFR_RS18785 (WP_023362379.1, 369 aa), AFR_RS37670 (WP_023562085.1, 349 aa), AFR_RS41105 (WP_052359587.1, 432 aa)
  O-phospho-L-homoserine + H2O = L-threonine + phosphate

Pathway or system: Threonine biosynthesis.
